Ppic
Organism: Rattus norvegicus (translated from human by orthology)
Evidence: text mining, prediction, high-throughput screens or automatic expansion of pathway diagrams; not curated as such by hand
Identifier: A0A8I5ZN96

Text-mined or predicted regulation:
- Transcription factors without a cited paper, each regulates transcription of Ppic: A6IHU9 [PAZAR, DoRothEA confidence D]; Zfp263 [ENCODE-proximal]